L-tryptophan degradation via kynurenine pathway in Pseudomonas palleroniana

Class: Amino-acid degradation. Proteins placed by automatic annotation (unreviewed entries).

Sub-pathway: L-kynurenine from L-tryptophan
Step 1 of 2: tryptophan 2,3-dioxygenase (EC 1.13.11.11). Genes: kynA (C9383_26860, A0A1H5LV17)
  L-tryptophan + O2 = N-formyl-L-kynurenine [RHEA:24536]
Step 2 of 2: arylformamidase (EC 3.5.1.9). Genes: kynB (C9383_26865, A0A1H5LX70)
  N-formyl-L-kynurenine + H2O = L-kynurenine + formate + H(+) [RHEA:13009]
